UDP-α-D-galacturonate biosynthesis II (from D-galacturonate)

Organism: Solanum lycopersicum
Source: TomatoCyc table of 20230103 (computationally predicted pathway/genome database)

Steps:
1. aldehydo-D-galacturonate <=> D-galactopyranuronate (RXN-14753; spontaneous)
2. D-galactopyranuronate + ATP => H+ + α-D-galacturonate 1-phosphate + ADP (EC 2.7.1.44; GALACTURONOKINASE-RXN)
   enzyme: D-galacturonokinase, encoded by Solyc07g014640.3, Solyc09g031880.3, Solyc09g031890.3
3. H+ + α-D-galacturonate 1-phosphate + UTP => UDP-α-D-galacturonate + diphosphate (RXN-3)
   no enzyme is linked to this step in the database

Genes (3): Solyc07g014640, Solyc09g031880, Solyc09g031890

Identifier: PWY-4
Synonyms: UDP-D-galacturonate biosynthesis (salvage pathway)
Pathway class: UDP-sugar Biosynthesis
Linked pathways: UDP-α-D-galacturonate -> homogalacturonan biosynthesis
Evidence in the reference record: experimental
References: PMID 14479162, 13752745, 14479161

Summary (from the reference record of this pathway):
General Information: Galacturonate (GalA) is a major sugar residue of plant pectic polysaccharides and a minor component of some plant arabinogalactan proteins (Darvill et al., 1980; Yates et al., 1996). GalA is also found in various cell-surface polysaccharides of different Gram negative bacteria (for review see [PMID 15563616]). The existence of GalA is not restricted to Gram-negative bacteria being present in the capsular polysaccharide of the Gram-positive human pathogen type-I Streptococcus pneumoniae, as well as in certain polysaccharides of the Cyanobacterium spp.. The synthesis of GalA-containing polymers requires UDP-α-D-galacturonate (UDP-GalA). The formation of UDP-D-GalA occurs via two routes: a) a salvage pathway leading to the formation of UDP-D-GalA from free galacturonate (this pathway), and b) a de novo synthesis route involving the epimerisation of UDP-D-glucuronate by a UDP-D-glucuronate 4-epimerase (UDP-α-D-galacturonate biosynthesis I (from UDP-D-glucuronate)). In plants, the primary role of the sugar salvage pathways is presumed to be in the recycling of sugars derived from the turnover of macromolecules such as polysaccharides, galactolipids and proteoglycans, which have sugar components. Key Notes on the Enzymes: The galacturonokinase and UDP-D-galacturonate pyrophosphorylase activities characterizing this pathway have been found in plants from extracts of Phaseolus aureus; unfortunately, further enzymatic characterization is not available at this time.
